EMBL GEMs Mediterranea massiliensis Marseille P2645: Starch metabolism
Organism: Mediterranea massiliensis Marseille P2645
3 reactions and 2 genes.
The model file names no subsystems; reactions are grouped by the subsystem or pathway that their identifiers have in BiGG, VMH, KEGG or MetaCyc, so a group may be only a fragment of its pathway.

reaction | equation | compartment | EC | gene rule | PMID
Starch hydrolysis by alpha-1,4-amylase and alpha-1,6 pullulanase | 499 H2O + Starch n=1200 repeat units (300 repeat units amylose, 900 repeat units amylopectin, corresponds to potatoe starch) → 100 D-Glucose + 100 Maltose + 300 Maltotriose | extracellular space | - | pulA [WP_072544562_1] and BQ7483_RS11330 [WP_072545967_1] | -
Amylose hydrolysis by alpha-1,4-amylase | 199 H2O + Amylose (n=300 repeat units, alpha-1,4-glc) → 100 D-Glucose + 100 Maltose | extracellular space | - | BQ7483_RS11330 [WP_072545967_1] | -
Pullulane hydrolysis by alpha-1,6 pullulanase and ? | 399 H2O + Pullulan (n=1200 repeat units, alpha-1,4 and alph-1,6 bounds) → 400 Maltotriose | extracellular space | - | pulA [WP_072544562_1] | -

Genes: pulA, BQ7483_RS11330